L-isoleucine biosynthesis in Allomeiothermus silvanus DSM 9946

Class: Amino-acid biosynthesis. Proteins placed by automatic annotation (unreviewed entries).

Sub-pathway: 2-oxobutanoate from pyruvate
Step 1 of 3: (R)-citramalate synthase (EC 2.3.3.21). Genes: Mesil_2140 (D7BHS1)
  pyruvate + acetyl-CoA + H2O = (3R)-citramalate + CoA + H(+) [RHEA:19045]

Sub-pathway: L-isoleucine from 2-oxobutanoate
Step 1 of 4: acetolactate synthase (EC 2.2.1.6). Genes: Mesil_2144 (D7BHS5), Mesil_2145 (D7BHS6)
  2 pyruvate + H(+) = (2S)-2-acetolactate + CO2 [RHEA:25249]
Step 2 of 4: ketol-acid reductoisomerase (NADP(+)) (EC 1.1.1.86); ketol-acid reductoisomerase [NAD(P)(+)] (EC 1.1.1.383). Genes: ilvC (Mesil_2142, D7BHS3)
  (2R)-2,3-dihydroxy-3-methylbutanoate + NADP(+) = (2S)-2-acetolactate + NADPH + H(+) [RHEA:22068]
  (2R,3R)-2,3-dihydroxy-3-methylpentanoate + NADP(+) = (S)-2-ethyl-2-hydroxy-3-oxobutanoate + NADPH + H(+) [RHEA:13493]
Step 3 of 4: dihydroxy-acid dehydratase (EC 4.2.1.9). Genes: ilvD (Mesil_1599, D7BFD3)
  (2R,3R)-2,3-dihydroxy-3-methylpentanoate = (S)-3-methyl-2-oxopentanoate + H2O [RHEA:27694]
  (2R)-2,3-dihydroxy-3-methylbutanoate = 3-methyl-2-oxobutanoate + H2O [RHEA:24809]
Step 4 of 4: branched-chain-amino-acid transaminase (EC 2.6.1.42). Genes: ilvE (Mesil_0041, D7BG68)
  L-valine + 2-oxoglutarate = 3-methyl-2-oxobutanoate + L-glutamate [RHEA:24813]
  L-leucine + 2-oxoglutarate = 4-methyl-2-oxopentanoate + L-glutamate [RHEA:18321]
  L-isoleucine + 2-oxoglutarate = (S)-3-methyl-2-oxopentanoate + L-glutamate [RHEA:24801]
